Pathway: Lipoic acid metabolism - Mobiluncus curtisii
KEGG pathway mcu00785
Organism: Mobiluncus curtisii (Prokaryotes > Bacteria > Actinomycetota > Mobiluncus)
Projected from a reference pathway through KEGG orthologs, so not all of it need apply to this organism.
Class: Metabolism > Metabolism of cofactors and vitamins

Lipoic acid biosynthesis, plants and bacteria, octanoyl-ACP => dihydrolipoyl-E2/H (module M00881, complete in this genome)
Step 1: Octanoyl-[acp] => [Lipoyl-carrier protein E2]-N6-octanoyl-L-lysine. Octanoyl-[acp] + Lipoyl-carrier protein E2 <=> [Lipoyl-carrier protein E2]-N6-octanoyl-L-lysine + Acyl-carrier protein (R12427, EC 2.3.1.181). Catalysed by lipoyl(octanoyl) transferase: lipB (HMPREF0573_10046).
Step 2: [Lipoyl-carrier protein E2]-N6-octanoyl-L-lysine => Enzyme N6-(dihydrolipoyl)lysine. [Lipoyl-carrier protein E2]-N6-octanoyl-L-lysine + [Fe-S] cluster scaffold protein carrying a [4Fe-4S]2+ cluster + 2 S-Adenosyl-L-methionine + 2 Reduced [2Fe-2S] ferredoxin + 8 H+ <=> Enzyme N6-(dihydrolipoyl)lysine + [Fe-S] cluster scaffold protein + 2 Hydrogen sulfide + 4 Fe2+ + 2 L-Methionine + 2 5'-Deoxyadenosine + 2 Oxidized [2Fe-2S] ferredoxin (R12423, EC 2.8.1.8). Catalysed by lipoyl synthase: lipA (HMPREF0573_10044).
Step 3: From the substrate of step 1: Octanoyl-[acp] => [Glycine cleavage system H]-N6-octanoyl-L-lysine. Octanoyl-[acp] + Glycine cleavage system H <=> [Glycine cleavage system H]-N6-octanoyl-L-lysine + Acyl-carrier protein (R12428, EC 2.3.1.181). Catalysed by lipoyl(octanoyl) transferase: lipB.
Step 4: [Glycine cleavage system H]-N6-octanoyl-L-lysine => Dihydrolipoylprotein. [Glycine cleavage system H]-N6-octanoyl-L-lysine + [Fe-S] cluster scaffold protein carrying a [4Fe-4S]2+ cluster + 2 S-Adenosyl-L-methionine + 2 Reduced [2Fe-2S] ferredoxin + 8 H+ <=> Dihydrolipoylprotein + [Fe-S] cluster scaffold protein + 2 Hydrogen sulfide + 4 Fe2+ + 2 L-Methionine + 2 5'-Deoxyadenosine + 2 Oxidized [2Fe-2S] ferredoxin (R12424, EC 2.8.1.8). Catalysed by lipoyl synthase: lipA.

Further reactions
  Enzyme N6-(dihydrolipoyl)lysine <=> Enzyme N6-(lipoyl)lysine. Enzyme N6-(dihydrolipoyl)lysine + NAD+ <=> Enzyme N6-(lipoyl)lysine + NADH + H+ (R07618, EC 1.8.1.4). Catalysed by dihydrolipoyl dehydrogenase: lpdA (HMPREF0573_11606).
  Dihydrolipoylprotein <=> Lipoylprotein. Dihydrolipoylprotein + NAD+ <=> Lipoylprotein + NADH + H+ (R03815, EC 1.8.1.4). Catalysed by dihydrolipoyl dehydrogenase: lpdA.
  2-Oxoglutarate + Thiamin diphosphate => 3-Carboxy-1-hydroxypropyl-ThPP. 2-Oxoglutarate + Thiamin diphosphate <=> 3-Carboxy-1-hydroxypropyl-ThPP + CO2 (R00621, EC 1.2.4.2). Catalysed by multifunctional 2-oxoglutarate metabolism enzyme: sucA (HMPREF0573_10393).
  3-Carboxy-1-hydroxypropyl-ThPP + Enzyme N6-(lipoyl)lysine <=> [Dihydrolipoyllysine-residue succinyltransferase] S-succinyldihydrolipoyllysine + Thiamin diphosphate (R03316, EC 1.2.4.2). Catalysed by multifunctional 2-oxoglutarate metabolism enzyme: sucA.
  [Dihydrolipoyllysine-residue succinyltransferase] S-succinyldihydrolipoyllysine => Succinyl-CoA + Enzyme N6-(dihydrolipoyl)lysine. Succinyl-CoA + Enzyme N6-(dihydrolipoyl)lysine <=> CoA + [Dihydrolipoyllysine-residue succinyltransferase] S-succinyldihydrolipoyllysine (R02570, EC 2.3.1.61). Catalysed by multifunctional 2-oxoglutarate metabolism enzyme: sucA.

Compounds on the reference map, across all species
CO2; Ammonia; Pyruvate; Acetyl-CoA; 2-Oxoglutarate; Glycine; Thiamin diphosphate; Succinyl-CoA; Tetrahydrofolate; 3-Methyl-2-oxobutanoic acid; 5,10-Methylenetetrahydrofolate; 4-Methyl-2-oxopentanoate; 2-Oxoadipate; Glutaryl-CoA; 2-Methylpropanoyl-CoA; (S)-3-Methyl-2-oxopentanoic acid; [Protein]-S8-aminomethyldihydrolipoyllysine; Octanoyl-CoA; Lipoylprotein; Dihydrolipoate; 3-Methylbutanoyl-CoA; Dihydrolipoylprotein; 2-(alpha-Hydroxyethyl)thiamine diphosphate; 3-Carboxy-1-hydroxypropyl-ThPP; Octanoyl-[acp]; [Dihydrolipoyllysine-residue succinyltransferase] S-glutaryldihydrolipoyllysine; Octanoic acid; Enzyme N6-(lipoyl)lysine; Enzyme N6-(dihydrolipoyl)lysine; 3-Methyl-1-hydroxybutyl-ThPP; [Dihydrolipoyllysine-residue (2-methylpropanoyl)transferase] S-(3-methylbutanoyl)dihydrolipoyllysine; 2-Methyl-1-hydroxypropyl-ThPP; [Dihydrolipoyllysine-residue (2-methylpropanoyl)transferase] S-(2-methylpropanoyl)dihydrolipoyllysine; 2-Methyl-1-hydroxybutyl-ThPP; [Dihydrolipoyllysine-residue (2-methylpropanoyl)transferase] S-(2-methylbutanoyl)dihydrolipoyllysine; (S)-2-Methylbutanoyl-CoA; Lipoyl-AMP; (R)-Lipoate; [Dihydrolipoyllysine-residue succinyltransferase] S-succinyldihydrolipoyllysine; [Dihydrolipoyllysine-residue acetyltransferase] S-acetyldihydrolipoyllysine; [Glycine cleavage system H]-N6-octanoyl-L-lysine; [Lipoyl-carrier protein E2]-N6-octanoyl-L-lysine; Dihydrolipoyl-AMP; 4-Carboxy-1-hydroxybutyryl-ThPP

Modules complete in this genome
  Pyruvate oxidation, pyruvate => acetyl-CoA (M00307)
  Lipoic acid biosynthesis, plants and bacteria, octanoyl-ACP => dihydrolipoyl-E2/H (M00881)

Related pathways
  Citrate cycle (TCA cycle); Fatty acid biosynthesis; Glycine, serine and threonine metabolism; Valine, leucine and isoleucine degradation; Lysine degradation; Pyruvate metabolism
